Organism: Lotus japonicus
Source: MapMan bin assignment (PLAZA 5.0)

Genes assigned to this bin (2):
- Lj3g0005938
- Lj3g0004618

MapMan bin: Photosynthesis > photophosphorylation > photosystem II > photosynthetic acclimation > non-photochemical quenching (NPQ) > qH-type antenna quenching > NPQ-regulatory protein (ROQH1)
Identifier: 1.1.1.5.3.2.3
Parent bin: Photosynthesis > photophosphorylation > photosystem II > photosynthetic acclimation > non-photochemical quenching (NPQ) > qH-type antenna quenching
